Fatty acid beta-oxidation in Panurus biarmicus

Class: Lipid metabolism. Proteins placed by automatic annotation (unreviewed entries).

Member: carnitine O-palmitoyltransferase (EC 2.3.1.21). Genes: Cpt1a (PANBIA_R01214, A0A7K6MRH9)
  (R)-carnitine + hexadecanoyl-CoA = O-hexadecanoyl-(R)-carnitine + CoA [RHEA:12661]
Member: carnitine O-palmitoyltransferase (EC 2.3.1.21); carnitine O-octanoyltransferase (EC 2.3.1.137). Genes: Cpt2 (PANBIA_R09356, A0A7K6MHH4)
  (R)-carnitine + hexadecanoyl-CoA = O-hexadecanoyl-(R)-carnitine + CoA [RHEA:12661]
  octanoyl-CoA + (R)-carnitine = O-octanoyl-(R)-carnitine + CoA [RHEA:17177]
  4,8-dimethylnonanoyl-CoA + (R)-carnitine = O-4,8-dimethylnonanoyl-(R)-carnitine + CoA [RHEA:44860]
  tetradecanoyl-CoA + (R)-carnitine = O-tetradecanoyl-(R)-carnitine + CoA [RHEA:44832]
  (R)-carnitine + (9Z)-octadecenoyl-CoA = O-(9Z)-octadecenoyl-(R)-carnitine + CoA [RHEA:44856]
  (5Z)-tetradecenoyl-CoA + (R)-carnitine = O-(5Z)-tetradecenoyl-(R)-carnitine + CoA [RHEA:44852]
  (9Z)-tetradecenoyl-CoA + (R)-carnitine = O-(9Z)-tetradecenoyl-(R)-carnitine + CoA [RHEA:44848]
  eicosanoyl-CoA + (R)-carnitine = O-eicosanoyl-(R)-carnitine + CoA [RHEA:44844]
  dodecanoyl-CoA + (R)-carnitine = O-dodecanoyl-R-carnitine + CoA [RHEA:40279]
  decanoyl-CoA + (R)-carnitine = O-decanoyl-(R)-carnitine + CoA [RHEA:44828]
  (R)-carnitine + octadecanoyl-CoA = O-octadecanoyl-(R)-carnitine + CoA [RHEA:44840]
Member: enoyl-CoA hydratase (EC 4.2.1.17); long-chain-3-hydroxyacyl-CoA dehydrogenase (EC 1.1.1.211). Genes: Hadha (PANBIA_R02621, A0A7K6MSW1)
  a (3S)-3-hydroxyacyl-CoA = a (2E)-enoyl-CoA + H2O [RHEA:16105]
  a 4-saturated-(3S)-3-hydroxyacyl-CoA = a (3E)-enoyl-CoA + H2O [RHEA:20724]
  (3S)-hydroxyhexadecanoyl-CoA + NAD(+) = 3-oxohexadecanoyl-CoA + NADH + H(+) [RHEA:31159]
  (3S)-hydroxydecanoyl-CoA + NAD(+) = 3-oxodecanoyl-CoA + NADH + H(+) [RHEA:31187]
  (3S)-hydroxyoctanoyl-CoA + NAD(+) = 3-oxooctanoyl-CoA + NADH + H(+) [RHEA:31195]
  (3S)-hydroxyhexadecanoyl-CoA = (2E)-hexadecenoyl-CoA + H2O [RHEA:31163]
  (3S)-3-hydroxydodecanoyl-CoA + NAD(+) = 3-oxododecanoyl-CoA + NADH + H(+) [RHEA:31179]
  (3S)-hydroxyoctanoyl-CoA = (2E)-octenoyl-CoA + H2O [RHEA:31199]
  (3S)-hydroxytetradecanoyl-CoA + NAD(+) = 3-oxotetradecanoyl-CoA + NADH + H(+) [RHEA:31167]
  (3S)-3-hydroxydodecanoyl-CoA = (2E)-dodecenoyl-CoA + H2O [RHEA:31075]
  a long-chain (3S)-3-hydroxy fatty acyl-CoA + NAD(+) = a long-chain 3-oxo-fatty acyl-CoA + NADH + H(+) [RHEA:52656]
  1'-[1,2-di-(9Z,12Z-octadecadienoyl)-sn-glycero-3-phospho]-3'-[1-(9Z,12Z-octadecadienoyl)-sn-glycero-3-phospho]-glycerol + hexadecanoyl-CoA = 1'-[1,2-di-(9Z,12Z-octadecadienoyl)-sn-glycero-3-phospho]-3'-[1-(9Z,12Z-octadecadienoyl)-2-hexadecanoyl-sn-glycero-3-phospho]-glycerol + CoA [RHEA:43680]
  1'-[1,2-di-(9Z,12Z-octadecadienoyl)-sn-glycero-3-phospho]-3'-[1-(9Z,12Z-octadecadienoyl)-sn-glycero-3-phospho]-glycerol + (9Z)-octadecenoyl-CoA = 1'-[1,2-di-(9Z,12Z-octadecadienoyl)-sn-glycero-3-phospho]-3'-[1-(9Z,12Z-octadecadienoyl)-2-(9Z-octadecenoyl)-sn-glycero-3-phospho]-glycerol + CoA [RHEA:43676]
  1'-[1,2-di-(9Z,12Z-octadecadienoyl)-sn-glycero-3-phospho]-3'-[1-(9Z,12Z-octadecadienoyl)-sn-glycero-3-phospho]-glycerol + (9Z,12Z)-octadecadienoyl-CoA = 1',3'-bis-[1,2-di-(9Z,12Z-octadecadienoyl)-sn-glycero-3-phospho]-glycerol + CoA [RHEA:43672]
Member: carnitine O-octanoyltransferase (EC 2.3.1.137). Genes: Crot (PANBIA_R10146, A0A7K6MPN3)
  octanoyl-CoA + (R)-carnitine = O-octanoyl-(R)-carnitine + CoA [RHEA:17177]
  4,8-dimethylnonanoyl-CoA + (R)-carnitine = O-4,8-dimethylnonanoyl-(R)-carnitine + CoA [RHEA:44860]
